# Protein biosynthesis > mRNA quality control > Exon Junction complex (EJC) > peripheral components > component PININ

Organism: Medicago truncatula
Source: MapMan bin assignment (PLAZA 5.0)

Genes assigned to this bin (1):
- Medtr2g007800

Identifier: 17.3.1.2.5
Parent bin: Protein biosynthesis > mRNA quality control > Exon Junction complex (EJC) > peripheral components
